Pathway: Pantothenate and CoA biosynthesis - Lactuca sativa (garden lettuce)
KEGG pathway lsv00770
Organism: Lactuca sativa (garden lettuce) (Eukaryotes > Plants > Eudicots > Daisy family)
Derived from the reference map by orthology, which does not show that the pathway is active here.
Class: Metabolism > Metabolism of cofactors and vitamins

[Coenzyme A biosynthesis, pantothenate => CoA (module M00120, complete in this genome)]
Step 1: Pantothenate => D-4'-Phosphopantothenate. ATP + Pantothenate <=> ADP + D-4'-Phosphopantothenate (R03018, EC 2.7.1.33). Catalysed by type II pantothenate kinase: PANK1 (111909014).
Step 2: D-4'-Phosphopantothenate => (R)-4'-Phosphopantothenoyl-L-cysteine. ATP + D-4'-Phosphopantothenate + L-Cysteine <=> AMP + Diphosphate + (R)-4'-Phosphopantothenoyl-L-cysteine (R04230, EC 6.3.2.51). Catalysed by phosphopantothenate---cysteine ligase (ATP): 111920701, 111908051.
Step 3: (R)-4'-Phosphopantothenoyl-L-cysteine => Pantetheine 4'-phosphate. (R)-4'-Phosphopantothenoyl-L-cysteine <=> Pantetheine 4'-phosphate + CO2 (R03269, EC 4.1.1.36). Catalysed by phosphopantothenoylcysteine decarboxylase: LOC111880515 (111880515), LOC111881431 (111881431).
Step 4: Pantetheine 4'-phosphate <=> Dephospho-CoA. ATP + Pantetheine 4'-phosphate <=> Diphosphate + Dephospho-CoA (R03035, EC 2.7.7.3). Catalysed by pantetheine-phosphate adenylyltransferase: COAD (111899166), LOC111897371 (111897371).
Step 5: Dephospho-CoA => CoA. ATP + Dephospho-CoA <=> ADP + CoA (R00130, EC 2.7.1.24). Catalysed by dephospho-CoA kinase: ATCOAE (111896126).

[Pyrimidine degradation, uracil => beta-alanine, thymine => 3-aminoisobutanoate (module M00046, complete in this genome)]
Step 1: Uracil <=> 5,6-Dihydrouracil. 5,6-Dihydrouracil + NADP+ <=> Uracil + NADPH + H+ (R00978, EC 1.3.1.2). Catalysed by dihydropyrimidine dehydrogenase (NADP+): PYD1 (111903026).
Step 2: 5,6-Dihydrouracil => 3-Ureidopropionate. 5,6-Dihydrouracil + H2O <=> 3-Ureidopropionate (R02269, EC 3.5.2.2). Catalysed by dihydropyrimidinase: PYD2 (111883228).
Step 3: 3-Ureidopropionate => beta-Alanine. 3-Ureidopropionate + H2O <=> beta-Alanine + CO2 + Ammonia (R00905, EC 3.5.1.6). Catalysed by beta-ureidopropionase: BETA-UP (111913267).
Step 4: New starting compound: Thymine => (R)-5,6-Dihydrothymine. (R)-5,6-Dihydrothymine + NADP+ <=> Thymine + NADPH + H+ (R01415, EC 1.3.1.2). Catalysed by dihydropyrimidine dehydrogenase (NADP+): PYD1.
Step 5: (R)-5,6-Dihydrothymine => (R)-3-Ureidoisobutyrate. (R)-5,6-Dihydrothymine + H2O <=> (R)-3-Ureidoisobutyrate (R03055, EC 3.5.2.2). Catalysed by dihydropyrimidinase: PYD2.
Step 6: (R)-3-Ureidoisobutyrate => (R)-3-Amino-2-methylpropanoate. (R)-3-Ureidoisobutyrate + H2O <=> (R)-3-Amino-2-methylpropanoate + CO2 + Ammonia (R04666, EC 3.5.1.6). Catalysed by beta-ureidopropionase: BETA-UP.

[Pantothenate biosynthesis, 2-oxoisovalerate/spermine => pantothenate (module M00913, partly present)]
Step 1: 3-Methyl-2-oxobutanoic acid => 2-Dehydropantoate. 5,10-Methylenetetrahydrofolate + 3-Methyl-2-oxobutanoic acid + H2O <=> Tetrahydrofolate + 2-Dehydropantoate (R01226, EC 2.1.2.11). Catalysed by 3-methyl-2-oxobutanoate hydroxymethyltransferase: 111878542.
Step 2: 2-Dehydropantoate <=> (R)-Pantoate. Reaction R02472. No gene is listed for this step.
Step 3: New starting compound: Spermine => 3-Aminopropanal. Spermine + Oxygen + H2O <=> Spermidine + 3-Aminopropanal + Hydrogen peroxide (R09076, EC 1.5.3.17). Catalysed by polyamine oxidase: 111898938, 111914638, 111884410.
Step 4: 3-Aminopropanal => beta-Alanine. 3-Aminopropanal + NAD+ + H2O <=> beta-Alanine + NADH + H+ (R00904, EC 1.2.1.3). Catalysed by aldehyde dehydrogenase (NAD+): 111899853, 111891660, 111899175, ALDH3H1 (111901932), 111877488, 111877489, 111876444.
Step 5: (R)-Pantoate + beta-Alanine => Pantothenate. ATP + (R)-Pantoate + beta-Alanine <=> AMP + Diphosphate + Pantothenate (R02473, EC 6.3.2.1). Catalysed by pantoate--beta-alanine ligase: PANC (111907674).

[Further reactions]
- L-Valine <=> 3-Methyl-2-oxobutanoic acid. L-Valine + 2-Oxoglutarate <=> 3-Methyl-2-oxobutanoic acid + L-Glutamate (R01214, EC 2.6.1.42). Catalysed by branched-chain amino acid aminotransferase: 111894747, 111913043, 111911663.
- Pantetheine 4'-phosphate <=> Dephospho-CoA. Dephospho-CoA + H2O <=> Pantetheine 4'-phosphate + AMP (R03036, EC 3.6.1.9). Catalysed by ectonucleotide pyrophosphatase/phosphodiesterase family member 1/3: LOC111905660 (111905660).
- CoA + Apo-[acyl-carrier protein] => Acyl-carrier protein + Adenosine 3',5'-bisphosphate. CoA + Apo-[acyl-carrier protein] <=> Adenosine 3',5'-bisphosphate + Acyl-carrier protein (R01625, EC 2.7.8.-). Catalysed by 4'-phosphopantetheinyl transferase: 111916270, 111882602.
- Pyruvate => (S)-2-Acetolactate. (S)-2-Acetolactate + CO2 <=> 2 Pyruvate (R00226, EC 2.2.1.6). Catalysed by acetolactate synthase I/II/III large subunit: 111895379; acetolactate synthase I/III small subunit: LOC111916356 (111916356), LOC111911117 (111911117).
- (S)-2-Acetolactate => (R)-2,3-Dihydroxy-3-methylbutanoate. (R)-2,3-Dihydroxy-3-methylbutanoate + NADP+ <=> (S)-2-Acetolactate + NADPH + H+ (R04439, EC 1.1.1.86). Catalysed by ketol-acid reductoisomerase: 111884406.
- (R)-2,3-Dihydroxy-3-methylbutanoate => 3-Methyl-2-oxobutanoic acid. (R)-2,3-Dihydroxy-3-methylbutanoate <=> 3-Methyl-2-oxobutanoic acid + H2O (R04441, EC 4.2.1.9). Catalysed by dihydroxy-acid dehydratase: 111884331.
- Pantetheine => Pantetheine 4'-phosphate. ATP + Pantetheine <=> ADP + Pantetheine 4'-phosphate (R02971, EC 2.7.1.33). Catalysed by type II pantothenate kinase: PANK1.
- N-((R)-Pantothenoyl)-L-cysteine => (R)-4'-Phosphopantothenoyl-L-cysteine. ATP + N-((R)-Pantothenoyl)-L-cysteine <=> ADP + (R)-4'-Phosphopantothenoyl-L-cysteine (R04391, EC 2.7.1.33). Catalysed by type II pantothenate kinase: PANK1.

[Modules complete in this genome]
- Valine/isoleucine biosynthesis, pyruvate => valine / 2-oxobutanoate => isoleucine (M00019)
- Pyrimidine degradation, uracil => beta-alanine, thymine => 3-aminoisobutanoate (M00046)
- Coenzyme A biosynthesis, pantothenate => CoA (M00120)
